EMBL GEMs Rhizobium alamii YR540: Transport, extracellular
Organism: Rhizobium alamii YR540
35 reactions and 31 genes.
The model file names no subsystems; reactions are grouped by the subsystem or pathway that their identifiers have in BiGG, VMH, KEGG or MetaCyc, so a group may be only a fragment of its pathway.

reaction | equation | compartment | EC | gene rule | PMID
ACACt2: Acetoacetate transport via proton symport | Acetoacetate [extracellular space] + H+ [extracellular space] ⇌ Acetoacetate [cytosol] + H+ [cytosol] | several | - | - | -
ACALDt: Acetaldehyde reversible transport | Acetaldehyde [extracellular space] ⇌ Acetaldehyde [cytosol] | several | - | none (spontaneous) | -
ACNAMt2: N-acetylneuraminate proton symport | N-Acetylneuraminate [extracellular space] + H+ [extracellular space] → N-Acetylneuraminate [cytosol] + H+ [cytosol] | several | - | WP_037102131.1 | -
AKGt2r: 2 oxoglutarate reversible transport via symport | 2-Oxoglutarate [extracellular space] + H+ [extracellular space] ⇌ 2-Oxoglutarate [cytosol] + H+ [cytosol] | several | - | WP_037102131.1 | -
ARGt5r: ARGtiDF | L-Arginine [extracellular space] ⇌ L-Arginine [cytosol] | several | - | WP_037109773.1 | -
ASPt2_2: Aspartate transport via proton symport (2 H) | L-Aspartate [extracellular space] + 2 H+ [extracellular space] → L-Aspartate [cytosol] + 2 H+ [cytosol] | several | - | WP_037098555.1 | -
BZt: Benzoate transport (diffusion) | Benzoate [extracellular space] ⇌ Benzoate [cytosol] | several | - | none (spontaneous) | -
CADVt: Lysine/Cadaverine antiporter | 1,5-Diaminopentane [cytosol] + H+ [extracellular space] + L-Lysine [extracellular space] → H+ [cytosol] + L-Lysine [cytosol] + 1,5-Diaminopentane [extracellular space] | several | - | - | -
LYSt5r: LYStiDF | L-Lysine [extracellular space] ⇌ L-Lysine [cytosol] | several | - | WP_037109773.1 | -
CHLt2: Choline transport via proton symport | Choline [extracellular space] + H+ [extracellular space] ⇌ Choline [cytosol] + H+ [cytosol] | several | - | - | -
CO2t: CO2 transporter via diffusion | CO2 [extracellular space] ⇌ CO2 [cytosol] | several | - | none (spontaneous) | -
D_LACt2: D lactate transport via proton symport | H+ [extracellular space] + D-Lactate [extracellular space] ⇌ H+ [cytosol] + D-Lactate [cytosol] | several | - | - | -
DRIBabc: Deoxyribose transport via ABC system | ATP [cytosol] + H2O [cytosol] + Deoxyribose [extracellular space] → ADP [cytosol] + H+ [cytosol] + Phosphate [cytosol] + Deoxyribose [cytosol] | several | - | WP_037097355.1 and WP_037098669.1 and WP_037098670.1 and WP_037101032.1 | -
ETHAt: Ethanolamine transport via diffusion  extracellular | Ethanolamine [extracellular space] ⇌ Ethanolamine [cytosol] | several | - | - | -
FUMt2_2: Fumarate transport via proton symport (2 H) | Fumarate [extracellular space] + 2 H+ [extracellular space] → Fumarate [cytosol] + 2 H+ [cytosol] | several | - | WP_037098555.1 | -
H2Ot: H2O transport via diffusion | H2O [extracellular space] ⇌ H2O [cytosol] | several | - | WP_037099612.1 (can also be spontaneous) | -
H2St | Hydrogen sulfide [extracellular space] ⇌ Hydrogen sulfide [cytosol] | several | - | none (spontaneous) | -
Kt2r: Potassium reversible transport  via proton symport | H+ [extracellular space] + Potassium [extracellular space] → H+ [cytosol] + Potassium [cytosol] | several | - | WP_037105121.1 | -
L_LACt2r: L lactate reversible transport via proton symport | H+ [extracellular space] + L-Lactate [extracellular space] ⇌ H+ [cytosol] + L-Lactate [cytosol] | several | - | WP_037103036.1 | -
LYSt2r: L lysine reversible transport via proton symport | H+ [extracellular space] + L-Lysine [extracellular space] → H+ [cytosol] + L-Lysine [cytosol] | several | - | WP_037098412.1 | -
MALt2_2: Malate transport via proton symport (2 H) | 2 H+ [extracellular space] + L-Malate [extracellular space] → 2 H+ [cytosol] + L-Malate [cytosol] | several | - | WP_037098555.1 | -
MALTTTRabc: Maltotetraose transport via ABC system | ATP [cytosol] + H2O [cytosol] + Maltotetraose [extracellular space] → ADP [cytosol] + H+ [cytosol] + Maltotetraose [cytosol] + Phosphate [cytosol] | several | 3.6.3 | WP_007823322.1 and WP_037097950.1 and WP_037098753.1 | -
NAt3_1: Sodium proton antiporter  HNA is 11 | Sodium [cytosol] + H+ [extracellular space] → H+ [cytosol] + Sodium [extracellular space] | several | - | WP_007821521.1 or WP_007826542.1 or WP_037095451.1 or WP_037103234.1 or WP_037105221.1 or WP_037105224.1 or WP_037105226.1 or WP_037105229.1 or WP_037105233.1 or WP_037105234.1 | -
NH4t: Ammonia reversible transport | Ammonium [extracellular space] ⇌ Ammonium [cytosol] | several | - | none (spontaneous) | -
O2t: O2 transport  diffusion | O2 [extracellular space] ⇌ O2 [cytosol] | several | - | none (spontaneous) | -
PIt2r: Phosphate reversible transport via symport | H+ [extracellular space] + Phosphate [extracellular space] ⇌ H+ [cytosol] + Phosphate [cytosol] | several | - | WP_037102988.1 or WP_037103932.1 or WP_037109114.1 | -
PROt2r: L proline reversible transport via proton symport | H+ [extracellular space] + L-Proline [extracellular space] ⇌ H+ [cytosol] + L-Proline [cytosol] | several | - | WP_037097790.1 or WP_037102131.1 | -
PTRCt2: Putrescine transport in via proton symport, reversible | H+ [extracellular space] + Putrescine [extracellular space] → H+ [cytosol] + Putrescine [cytosol] | several | - | WP_037108734.1 | -
PTRCORNt7: Putrescine/ornithine antiporter | Ornithine [cytosol] + Putrescine [extracellular space] ⇌ Putrescine [cytosol] + Ornithine [extracellular space] | several | - | WP_037108734.1 | -
ORNt: Ornithine transport via diffusion | Ornithine [extracellular space] ⇌ Ornithine [cytosol] | several | - | WP_037109773.1 | -
PYRt2: Pyruvate transport in via proton symport | H+ [extracellular space] + Pyruvate [extracellular space] ⇌ H+ [cytosol] + Pyruvate [cytosol] | several | - | WP_037103036.1 | -
SO4t4_2: SO4t4 2 | 2 Sodium [extracellular space] + Sulfate [extracellular space] → 2 Sodium [cytosol] + Sulfate [cytosol] | several | - | WP_037104004.1 | -
SPMDt3: Spermidine transport out via proton antiport | Spermidine [cytosol] + H+ [extracellular space] → H+ [cytosol] + Spermidine [extracellular space] | several | - | WP_037099918.1 | -
SUCCt2_2: Succinate transport via proton symport (2 H) | 2 H+ [extracellular space] + Succinate [extracellular space] → 2 H+ [cytosol] + Succinate [cytosol] | several | - | WP_037098555.1 | -
SUCCt2r: Succinate transport via proton symport | H+ [extracellular space] + Succinate [extracellular space] ⇌ H+ [cytosol] + Succinate [cytosol] | several | - | - | -

Genes: WP_037102131.1, WP_037109773.1, WP_037098555.1, WP_037097355.1, WP_037098669.1, WP_037098670.1, WP_037101032.1, WP_037099612.1, WP_037105121.1, WP_037103036.1, WP_037098412.1, WP_007823322.1, WP_037097950.1, WP_037098753.1, WP_007821521.1, WP_007826542.1, WP_037095451.1, WP_037103234.1, WP_037105221.1, WP_037105224.1, WP_037105226.1, WP_037105229.1, WP_037105233.1, WP_037105234.1, WP_037102988.1, WP_037103932.1, WP_037109114.1, WP_037097790.1, WP_037108734.1, WP_037104004.1, WP_037099918.1